Bacteriochlorophyll biosynthesis in Heliorestis convoluta

Class: Porphyrin-containing compound metabolism. Proteins placed by automatic annotation (unreviewed entries).

Member: magnesium chelatase (EC 6.6.1.1). Genes: bchD (FTV88_2645, A0A5Q2N160), bchI (FTV88_2644, A0A5Q2N1P2)
  protoporphyrin IX + Mg(2+) + ATP + H2O = Mg-protoporphyrin IX + ADP + phosphate + 3 H(+) [RHEA:13961]
Other members. Genes: FTV88_2643 (A0A5Q2N541)
